# Carbohydrate metabolism > trehalose metabolism > trehalase

Organism: Cenchrus purpureus
Source: MapMan bin assignment (PLAZA 5.0)

Genes assigned to this bin (2):
- GWHGAORA028087
- GWHGAORA053055

Identifier: 3.3.3
Parent bin: Carbohydrate metabolism > trehalose metabolism
